Path2Models BMID000000142791: N-Glycan biosynthesis
Organism: Natrinema sp. (strain J7-2)
2 reactions and 3 genes.
The model assigns no subsystems; reactions are grouped by the KEGG pathway of their KEGG reaction, so a group may be only a fragment of its pathway. Arrows are two-way because the pipeline did not curate directions.

1. R05976_c (MNXR36248_i), EC 2.4.99.18
   Dolichyl diphosphate + MNXM9288 ⇌ Protein asparagine + MNXM9308  (intracellular)
   Genes: NJ7G_1501 or NJ7G_1722
   KEGG R05976

2. GDPmannose:dolichyl-phosphate O-beta-D-mannosyltransferase (MNXR59218_i), EC 2.4.1.83
   H(+) + GDP-alpha-D-mannose + Dolichyl phosphate ⇌ Dolichyl phosphate D-mannose + GDP(2-)  (intracellular)
   Genes: NJ7G_1733
   KEGG R01009